Pathway: Glyoxylate and dicarboxylate metabolism - Methylocystis echinoides
KEGG pathway meci00630
Organism: Methylocystis echinoides (Prokaryotes > Bacteria > Alphaproteobacteria > Methylocystis)
Genes are placed on KEGG's reference pathway by orthology. The organism may not use every step.
Only part of this genome's gene assignments is listed here.
Class: Metabolism > Carbohydrate metabolism

Glyoxylate cycle (module M00012, partly present):
(1) Acetyl-CoA + Oxaloacetate <=> Citrate. Citrate + CoA <=> Acetyl-CoA + H2O + Oxaloacetate (R00351, EC 2.3.3.1). Catalysed by citrate synthase: RVU70_13215.
(2) Citrate <=> cis-Aconitate. Citrate <=> cis-Aconitate + H2O (R01325, EC 4.2.1.3). Catalysed by aconitate hydratase A / 2-methylisocitrate dehydratase: acnA (RVU70_06850).
(3) cis-Aconitate <=> Isocitrate. Isocitrate <=> cis-Aconitate + H2O (R01900, EC 4.2.1.3). Catalysed by aconitate hydratase A / 2-methylisocitrate dehydratase: acnA.
(4) Isocitrate => Glyoxylate. Reaction R00479.
(5) Acetyl-CoA + Glyoxylate => (S)-Malate. Reaction R00472 or R00473 then R10612.
(6) (S)-Malate <=> Oxaloacetate. (S)-Malate + NAD+ <=> Oxaloacetate + NADH + H+ (R00342, EC 1.1.1.37). Catalysed by malate dehydrogenase: mdh (RVU70_01925).

Further reactions:
- Acetyl-CoA => Acetoacetyl-CoA. 2 Acetyl-CoA <=> CoA + Acetoacetyl-CoA (R00238, EC 2.3.1.9). Catalysed by acetyl-CoA C-acetyltransferase: RVU70_03810.
- Crotonoyl-CoA => (2S)-Ethylmalonyl-CoA. (2S)-Ethylmalonyl-CoA + NADP+ <=> Crotonoyl-CoA + CO2 + NADPH + H+ (R09291, EC 1.3.1.85). Catalysed by crotonyl-CoA carboxylase/reductase: ccrA (RVU70_07895).
- (2S)-Ethylmalonyl-CoA <=> (2R)-Ethylmalonyl-CoA (R09979, EC 5.1.99.1). Catalysed by methylmalonyl-CoA/ethylmalonyl-CoA epimerase: mce (RVU70_11135).
- Propanoyl-CoA => (S)-Methylmalonyl-CoA. ATP + Propanoyl-CoA + HCO3- <=> ADP + Orthophosphate + (S)-Methylmalonyl-CoA (R01859, EC 6.4.1.3). Catalysed by propionyl-CoA carboxylase alpha subunit: RVU70_14600.
- (S)-Methylmalonyl-CoA => (R)-Methylmalonyl-CoA. (R)-Methylmalonyl-CoA <=> (S)-Methylmalonyl-CoA (R02765, EC 5.1.99.1). Catalysed by methylmalonyl-CoA/ethylmalonyl-CoA epimerase: mce.
- Glycolate + Oxygen <=> Glyoxylate + Hydrogen peroxide (R00475, EC 1.1.3.15). Catalysed by glycolate dehydrogenase FAD-binding subunit: glcE (RVU70_13915); glycolate dehydrogenase iron-sulfur subunit: glcF (RVU70_13920).
- Glycine => L-Serine. 5,10-Methylenetetrahydrofolate + Glycine + H2O <=> Tetrahydrofolate + L-Serine (R00945, EC 2.1.2.1). Catalysed by glycine hydroxymethyltransferase: glyA (RVU70_00890), glyA (RVU70_05570).
- Glycine => Ammonia. Glycine + Tetrahydrofolate + NAD+ <=> 5,10-Methylenetetrahydrofolate + Ammonia + CO2 + NADH + H+ (R01221, EC 1.4.1.27). Catalysed by glycine cleavage system P protein (glycine dehydrogenase) subunit 1: gcvPA (RVU70_05425); glycine cleavage system T protein (aminomethyltransferase): gcvT (RVU70_05415); glycine cleavage system H protein: gcvH (RVU70_05420).
- Formate <=> CO2. Formate + NAD+ <=> H+ + CO2 + NADH (R00519, EC 1.17.1.9). Catalysed by formate dehydrogenase major subunit: fdhF (RVU70_04005); formate dehydrogenase iron-sulfur subunit: RVU70_04010; formate dehydrogenase subunit gamma: RVU70_04015.
- Oxalyl-CoA => Formyl-CoA. Oxalyl-CoA <=> Formyl-CoA + CO2 (R01908, EC 4.1.1.8). Catalysed by oxalyl-CoA decarboxylase: oxc (RVU70_20465).
- Formyl-CoA => Oxalyl-CoA + Formate. Formyl-CoA + Oxalate <=> Formate + Oxalyl-CoA (R07290, EC 2.8.3.16). Catalysed by formyl-CoA transferase: frc (RVU70_20470).
- (S)-Malate => L-Malyl-CoA. ATP + (S)-Malate + CoA <=> ADP + Orthophosphate + L-Malyl-CoA (R01256, EC 6.2.1.9). Catalysed by malate-CoA ligase subunit alpha: sucD (RVU70_04170).
- Glycolate => Glyoxylate. Glycolate + Acceptor <=> Glyoxylate + Reduced acceptor (R00476, EC 1.1.99.14). Catalysed by glycolate dehydrogenase FAD-binding subunit: glcE; glycolate dehydrogenase iron-sulfur subunit: glcF.
- L-Glutamate => L-Glutamine. ATP + L-Glutamate + Ammonia <=> ADP + Orthophosphate + L-Glutamine (R00253, EC 6.3.1.2). Catalysed by glutamine synthetase: glnA (RVU70_03500).
- Acetate => Acetyl-CoA. ATP + Acetate + CoA <=> AMP + Diphosphate + Acetyl-CoA (R00235, EC 6.2.1.1). Catalysed by acetyl-CoA synthetase: acs (RVU70_07160).
